Organism: Halomonas alimentaria. Proteins placed by automatic annotation (unreviewed entries).

Other members. Genes: lspA (GRB96_04895, A0A7X4W401), lspA (GRB96_02360, A0A7X4W521)

Pathway: lipoprotein biosynthesis (signal peptide cleavage) (protein modification) in Halomonas alimentaria.
